Organism: Ananas comosus
Source: MapMan bin assignment (PLAZA 5.0)

Genes assigned to this bin (1):
- Aco027262

MapMan bin: Protein modification > glycosylation > N-linked glycosylation > dolichol-phosphate-linked oligosaccharide precursor assembly > alpha-1,3-mannosyltransferase (ALG3)
Identifier: 18.1.1.4.7
Parent bin: Protein modification > glycosylation > N-linked glycosylation > dolichol-phosphate-linked oligosaccharide precursor assembly
